UDP-alpha-D-glucuronate biosynthesis in Allopontixanthobacter sediminis

Class: Nucleotide-sugar biosynthesis. Proteins placed by automatic annotation (unreviewed entries).

Sub-pathway: UDP-alpha-D-glucuronate from UDP-alpha-D-glucose
Step 1 of 1: UDP-glucose 6-dehydrogenase (EC 1.1.1.22). Genes: GRI65_08065 (A0A845B278)
  UDP-alpha-D-glucose + 2 NAD(+) + H2O = UDP-alpha-D-glucuronate + 2 NADH + 3 H(+) [RHEA:23596]
